MapMan bin: Photosynthesis > photophosphorylation > photosystem II > photosynthetic acclimation > non-photochemical quenching (NPQ) > qE/qZ-type quenching > pH-sensor protein (PsbS)
Species: Coffea canephora
Database: MapMan bin assignment (PLAZA 5.0)
Identifier: 1.1.1.5.3.1.1
Parent bin: Photosynthesis > photophosphorylation > photosystem II > photosynthetic acclimation > non-photochemical quenching (NPQ) > qE/qZ-type quenching

Genes assigned to this bin (1):
- Cc10_g11890
